Organism: Pan troglodytes

Receptors in cell-cell communication lists:
1. LGR4: listed by ConnectomeDB2025; inferred from the human pair; PMID 21693646, 21727895
2. LGR5: listed by ConnectomeDB2025; inferred from the human pair; PMID 21693646, 21727895
3. LGR6: listed by ConnectomeDB2025; inferred from the human pair; PMID 21727895

Ligand: RSPO4